# Integrated stress response (ISR) signaling pathway - Tannerella serpentiformis
KEGG pathway toh04156
Organism: Tannerella serpentiformis (Prokaryotes > Bacteria > Bacteroidota > Tannerella)
The steps and any description are KEGG's general ones. This genome's genes are matched to them by orthology.
Only part of this genome's gene assignments is listed here.
Class: Cellular Processes > Cell growth and death

[Genes]
* groL (BCB71_09105): chaperonin GroEL [K04077; EC 5.6.1.7]
